Propanoyl-CoA degradation in Chanos chanos

Class: Metabolic intermediate metabolism. Proteins placed by automatic annotation (unreviewed entries).

Sub-pathway: succinyl-CoA from propanoyl-CoA
Step 1 of 3: propionyl-CoA carboxylase (EC 6.4.1.3). Genes: pcca (A0A6J2VW38)
  propanoyl-CoA + hydrogencarbonate + ATP = (S)-methylmalonyl-CoA + ADP + phosphate + H(+) [RHEA:23720]
  butanoyl-CoA + hydrogencarbonate + ATP = (2S)-ethylmalonyl-CoA + ADP + phosphate + H(+) [RHEA:59520]
